2-deoxy-D-ribose 1-phosphate degradation in Peptoniphilus harei ACS-146-V-Sch2b

Class: Carbohydrate degradation. Proteins placed by automatic annotation (unreviewed entries).

Sub-pathway: D-glyceraldehyde 3-phosphate and acetaldehyde from 2-deoxy-alpha-D-ribose 1-phosphate
Step 2 of 2: deoxyribose-phosphate aldolase (EC 4.1.2.4). Genes: deoC (HMPREF9286_1000, E4KYE9)
  2-deoxy-D-ribose 5-phosphate = D-glyceraldehyde 3-phosphate + acetaldehyde [RHEA:12821]
